CMP-3-deoxy-D-manno-octulosonate biosynthesis in Thiospirillum jenense

Class: Nucleotide-sugar biosynthesis. Proteins placed by automatic annotation (unreviewed entries).

Sub-pathway: CMP-3-deoxy-D-manno-octulosonate from 3-deoxy-D-manno-octulosonate and CTP
Step 1 of 1: 3-deoxy-manno-octulosonate cytidylyltransferase (EC 2.7.7.38). Genes: kdsB (HUK38_03415, A0A839HAA0)
  3-deoxy-alpha-D-manno-oct-2-ulosonate + CTP = CMP-3-deoxy-beta-D-manno-octulosonate + diphosphate [RHEA:23448]
